Organism: Cognatiyoonia koreensis. Proteins placed by automatic annotation (unreviewed entries).

Sub-pathway: phenylpyruvate from prephenate
Step 1 of 1: prephenate dehydratase (EC 4.2.1.51). Genes: SAMN04488515_2440 (A0A1I0RBQ5)
  prephenate + H(+) = 3-phenylpyruvate + CO2 + H2O [RHEA:21648]

Pathway: L-phenylalanine biosynthesis (amino-acid biosynthesis) in Cognatiyoonia koreensis.
